Sphingolipid metabolism in Franconibacter helveticus
Subsystem of 357240.5 (emmamglass/ProbioticsAndWomensHealth), a genome-scale metabolic model of Franconibacter helveticus. It holds 3 reactions and 9 genes.
The model file names no subsystems; reactions are grouped by the subsystem or pathway that their identifiers have in BiGG, VMH, KEGG or MetaCyc, so a group may be only a fragment of its pathway.
The model names genes by KEGG entries, such as vir:X953_15095. These are probably homologs, not this organism's own genes.

1. Sulfatide sulfohydrolase (rxn06798_c), EC 3.1.6.1, 3.1.6.8
   Sulfatide + H2O <-> Cerebroside + Sulfate + H+  (cytosol)
   Genes: vir:X953_15095 or gim:F1728_02755 or gim:F1728_19830 or pcay:FRD00_07775

2. Digalactosylceramide galactohydrolase (rxn33707_c), EC 3.2.1.22
   Digalactosylceramide + H2O <-> beta D-Galactose + Cerebroside  (cytosol)
   Genes: cmw:AFK63_17760

3. R06099 (rxn15402_c), EC 3.2.1.23
   LacCer + H2O <-> alpha-D-Galactose + Glucocerebroside  (cytosol)
   Genes: kpnk:BN49_2708 or pmw:B2K_29645 or lrs:PX52LOC_03356 or pdz:HHA33_21980

Genes: vir:X953_15095, gim:F1728_02755, gim:F1728_19830, pcay:FRD00_07775, kpnk:BN49_2708, pmw:B2K_29645, lrs:PX52LOC_03356, pdz:HHA33_21980, cmw:AFK63_17760